MapMan bin: Amino acid metabolism > biosynthesis > aspartate family > aspartate-derived amino acids > lysine
Species: Asparagus officinalis
Database: MapMan bin assignment (PLAZA 5.0)
Identifier: 4.1.2.2.3
Parent bin: Amino acid metabolism > biosynthesis > aspartate family > aspartate-derived amino acids
Child terms with annotated genes: Amino acid metabolism > biosynthesis > aspartate family > aspartate-derived amino acids > lysine > hydroxy-tetrahydrodihydrodipicolinate synthase (2); Amino acid metabolism > biosynthesis > aspartate family > aspartate-derived amino acids > lysine > hydroxy-tetrahydrodihydrodipicolinate reductase (1); Amino acid metabolism > biosynthesis > aspartate family > aspartate-derived amino acids > lysine > LL-diaminopimelate aminotransferase (2); Amino acid metabolism > biosynthesis > aspartate family > aspartate-derived amino acids > lysine > diaminopimelate epimerase (1); Amino acid metabolism > biosynthesis > aspartate family > aspartate-derived amino acids > lysine > diaminopimelate decarboxylase (1)

Amino acid metabolism > biosynthesis > aspartate family > aspartate-derived amino acids > lysine > hydroxy-tetrahydrodihydrodipicolinate synthase (2):
evm.TU.AsparagusV1_10.596.V1.1, evm.TU.AsparagusV1_04.2689.V1.1

Amino acid metabolism > biosynthesis > aspartate family > aspartate-derived amino acids > lysine > hydroxy-tetrahydrodihydrodipicolinate reductase (1):
- evm.TU.AsparagusV1_04.813.V1.1

Amino acid metabolism > biosynthesis > aspartate family > aspartate-derived amino acids > lysine > LL-diaminopimelate aminotransferase (2):
- evm.TU.AsparagusV1_08.1118.V1.1
- evm.TU.AsparagusV1_02.2223.V1.1

Amino acid metabolism > biosynthesis > aspartate family > aspartate-derived amino acids > lysine > diaminopimelate epimerase (1):
evm.TU.AsparagusV1_08.3491.V1.1

Amino acid metabolism > biosynthesis > aspartate family > aspartate-derived amino acids > lysine > diaminopimelate decarboxylase (1):
evm.TU.AsparagusV1_03.1586.V1.1
